# Valine, leucine and isoleucine degradation - Paenibacillus aurantius
KEGG pathway paun00280
Organism: Paenibacillus aurantius (Prokaryotes > Bacteria > Bacilli > Paenibacillus)
Derived from the reference map by orthology, which does not show that the pathway is active here.
Class: Metabolism > Amino acid metabolism

## Reactions
L-Leucine <=> 4-Methyl-2-oxopentanoate. L-Leucine + 2-Oxoglutarate <=> 4-Methyl-2-oxopentanoate + L-Glutamate (R01090, EC 2.6.1.42). Catalysed by branched-chain amino acid aminotransferase: ilvE (MJA45_08170).
4-Methyl-2-oxopentanoate + Thiamin diphosphate => 3-Methyl-1-hydroxybutyl-ThPP. 4-Methyl-2-oxopentanoate + Thiamin diphosphate <=> 3-Methyl-1-hydroxybutyl-ThPP + CO2 (R07601, EC 1.2.4.4). Catalysed by 2-oxoisovalerate dehydrogenase E1 component subunit alpha: MJA45_17255; 2-oxoisovalerate dehydrogenase E1 component subunit beta: MJA45_17250.
3-Methyl-1-hydroxybutyl-ThPP + Enzyme N6-(lipoyl)lysine <=> [Dihydrolipoyllysine-residue (2-methylpropanoyl)transferase] S-(3-methylbutanoyl)dihydrolipoyllysine + Thiamin diphosphate (R07602, EC 1.2.4.4). Catalysed by 2-oxoisovalerate dehydrogenase E1 component subunit alpha: MJA45_17255; 2-oxoisovalerate dehydrogenase E1 component subunit beta: MJA45_17250.
[Dihydrolipoyllysine-residue (2-methylpropanoyl)transferase] S-(3-methylbutanoyl)dihydrolipoyllysine => 3-Methylbutanoyl-CoA + Enzyme N6-(dihydrolipoyl)lysine. 3-Methylbutanoyl-CoA + Enzyme N6-(dihydrolipoyl)lysine <=> CoA + [Dihydrolipoyllysine-residue (2-methylpropanoyl)transferase] S-(3-methylbutanoyl)dihydrolipoyllysine (R04097, EC 2.3.1.168). Catalysed by 2-oxoisovalerate dehydrogenase E2 component (dihydrolipoyl transacylase): MJA45_17245.
Enzyme N6-(dihydrolipoyl)lysine => Enzyme N6-(lipoyl)lysine. Enzyme N6-(dihydrolipoyl)lysine + NAD+ <=> Enzyme N6-(lipoyl)lysine + NADH + H+ (R07618, EC 1.8.1.4). Catalysed by dihydrolipoyl dehydrogenase: lpdA (MJA45_17125), lpdA (MJA45_17260).
3-Methyl-2-oxobutanoic acid + Thiamin diphosphate => 2-Methyl-1-hydroxypropyl-ThPP. 3-Methyl-2-oxobutanoic acid + Thiamin diphosphate <=> 2-Methyl-1-hydroxypropyl-ThPP + CO2 (R07599, EC 1.2.4.4). Catalysed by 2-oxoisovalerate dehydrogenase E1 component subunit alpha: MJA45_17255; 2-oxoisovalerate dehydrogenase E1 component subunit beta: MJA45_17250.
2-Methyl-1-hydroxypropyl-ThPP + Enzyme N6-(lipoyl)lysine <=> [Dihydrolipoyllysine-residue (2-methylpropanoyl)transferase] S-(2-methylpropanoyl)dihydrolipoyllysine + Thiamin diphosphate (R07600, EC 1.2.4.4). Catalysed by 2-oxoisovalerate dehydrogenase E1 component subunit alpha: MJA45_17255; 2-oxoisovalerate dehydrogenase E1 component subunit beta: MJA45_17250.
(S)-3-Methyl-2-oxopentanoic acid + Thiamin diphosphate => 2-Methyl-1-hydroxybutyl-ThPP. (S)-3-Methyl-2-oxopentanoic acid + Thiamin diphosphate <=> 2-Methyl-1-hydroxybutyl-ThPP + CO2 (R07603, EC 1.2.4.4). Catalysed by 2-oxoisovalerate dehydrogenase E1 component subunit alpha: MJA45_17255; 2-oxoisovalerate dehydrogenase E1 component subunit beta: MJA45_17250.
Enzyme N6-(lipoyl)lysine + 2-Methyl-1-hydroxybutyl-ThPP => [Dihydrolipoyllysine-residue (2-methylpropanoyl)transferase] S-(2-methylbutanoyl)dihydrolipoyllysine + Thiamin diphosphate. 2-Methyl-1-hydroxybutyl-ThPP + Enzyme N6-(lipoyl)lysine <=> [Dihydrolipoyllysine-residue (2-methylpropanoyl)transferase] S-(2-methylbutanoyl)dihydrolipoyllysine + Thiamin diphosphate (R07604, EC 1.2.4.4). Catalysed by 2-oxoisovalerate dehydrogenase E1 component subunit alpha: MJA45_17255; 2-oxoisovalerate dehydrogenase E1 component subunit beta: MJA45_17250.
[Dihydrolipoyllysine-residue (2-methylpropanoyl)transferase] S-(2-methylbutanoyl)dihydrolipoyllysine => (S)-2-Methylbutanoyl-CoA + Enzyme N6-(dihydrolipoyl)lysine. (S)-2-Methylbutanoyl-CoA + Enzyme N6-(dihydrolipoyl)lysine <=> CoA + [Dihydrolipoyllysine-residue (2-methylpropanoyl)transferase] S-(2-methylbutanoyl)dihydrolipoyllysine (R03174, EC 2.3.1.168). Catalysed by 2-oxoisovalerate dehydrogenase E2 component (dihydrolipoyl transacylase): MJA45_17245.
2-Methylacetoacetyl-CoA => Propanoyl-CoA + Acetyl-CoA. Propanoyl-CoA + Acetyl-CoA <=> CoA + 2-Methylacetoacetyl-CoA (R00927, EC 2.3.1.16). Catalysed by acetyl-CoA acyltransferase: MJA45_08515.
Acetyl-CoA <=> Acetoacetyl-CoA. 2 Acetyl-CoA <=> CoA + Acetoacetyl-CoA (R00238, EC 2.3.1.16). Catalysed by acetyl-CoA acyltransferase: MJA45_08515.
[Dihydrolipoyllysine-residue (2-methylpropanoyl)transferase] S-(2-methylpropanoyl)dihydrolipoyllysine => 2-Methylpropanoyl-CoA + Enzyme N6-(dihydrolipoyl)lysine. 2-Methylpropanoyl-CoA + Enzyme N6-(dihydrolipoyl)lysine <=> CoA + [Dihydrolipoyllysine-residue (2-methylpropanoyl)transferase] S-(2-methylpropanoyl)dihydrolipoyllysine (R02662, EC 2.3.1.168). Catalysed by 2-oxoisovalerate dehydrogenase E2 component (dihydrolipoyl transacylase): MJA45_17245.
L-Valine <=> 3-Methyl-2-oxobutanoic acid. L-Valine + 2-Oxoglutarate <=> 3-Methyl-2-oxobutanoic acid + L-Glutamate (R01214, EC 2.6.1.42). Catalysed by branched-chain amino acid aminotransferase: ilvE.
2-Methyl-3-oxopropanoate => Propanoyl-CoA. 2-Methyl-3-oxopropanoate + CoA + NAD+ <=> Propanoyl-CoA + CO2 + NADH + H+ (R00922, EC 1.2.1.27). Catalysed by malonate-semialdehyde dehydrogenase (acetylating) / methylmalonate-semialdehyde dehydrogenase: MJA45_22235.
L-Isoleucine <=> (S)-3-Methyl-2-oxopentanoic acid. L-Isoleucine + 2-Oxoglutarate <=> (S)-3-Methyl-2-oxopentanoic acid + L-Glutamate (R02199, EC 2.6.1.42). Catalysed by branched-chain amino acid aminotransferase: ilvE.
